FAD biosynthesis in Micromonospora nigra

Class: Cofactor biosynthesis. Proteins placed by automatic annotation (unreviewed entries).

Sub-pathway: FAD from FMN
Step 1 of 1: FAD synthase (EC 2.7.7.2); riboflavin kinase (EC 2.7.1.26). Genes: GA0070616_4102 (A0A1C6SM18)
  FMN + ATP + H(+) = FAD + diphosphate [RHEA:17237]
  riboflavin + ATP = FMN + ADP + H(+) [RHEA:14357]
